Organism: Ananas comosus
Source: MapMan bin assignment (PLAZA 5.0)

Genes assigned to this bin (1):
- Aco008704

MapMan bin: Cell cycle organisation > cytokinesis > cell-plate formation > cell plate maturation factor (AIR9)
Identifier: 13.4.2.5
Parent bin: Cell cycle organisation > cytokinesis > cell-plate formation
